L-isoleucine biosynthesis in Enterococcus ureasiticus

Class: Amino-acid biosynthesis. Proteins placed by automatic annotation (unreviewed entries).

Sub-pathway: 2-oxobutanoate from L-threonine
Step 1 of 1: threonine ammonia-lyase (EC 4.3.1.19). Genes: ilvA (BCR21_04340, A0A1E5GNE4)
  L-threonine = 2-oxobutanoate + NH4(+) [RHEA:22108]

Sub-pathway: L-isoleucine from 2-oxobutanoate
Step 1 of 4: acetolactate synthase (EC 2.2.1.6). Genes: BCR21_04350 (A0A1E5GNF3), BCR21_04355 (A0A1E5GNF7)
  2 pyruvate + H(+) = (2S)-2-acetolactate + CO2 [RHEA:25249]
Step 2 of 4: ketol-acid reductoisomerase (NADP(+)) (EC 1.1.1.86); ketol-acid reductoisomerase [NAD(P)(+)] (EC 1.1.1.383). Genes: ilvC (BCR21_04345, A0A1E5GNP2)
  (2R)-2,3-dihydroxy-3-methylbutanoate + NADP(+) = (2S)-2-acetolactate + NADPH + H(+) [RHEA:22068]
  (2R,3R)-2,3-dihydroxy-3-methylpentanoate + NADP(+) = (S)-2-ethyl-2-hydroxy-3-oxobutanoate + NADPH + H(+) [RHEA:13493]
Step 3 of 4: dihydroxy-acid dehydratase (EC 4.2.1.9). Genes: ilvD (BCR21_04360, A0A1E5GNE3)
  (2R)-2,3-dihydroxy-3-methylbutanoate = 3-methyl-2-oxobutanoate + H2O [RHEA:24809]
  (2R,3R)-2,3-dihydroxy-3-methylpentanoate = (S)-3-methyl-2-oxopentanoate + H2O [RHEA:27694]
Step 4 of 4: branched-chain-amino-acid transaminase (EC 2.6.1.42). Genes: BCR21_01675 (A0A1E5GM00)
  L-isoleucine + 2-oxoglutarate = (S)-3-methyl-2-oxopentanoate + L-glutamate [RHEA:24801]
  L-valine + 2-oxoglutarate = 3-methyl-2-oxobutanoate + L-glutamate [RHEA:24813]
  L-leucine + 2-oxoglutarate = 4-methyl-2-oxopentanoate + L-glutamate [RHEA:18321]
